Entner-Doudoroff pathway in Pelagovum pacificum

Class: Carbohydrate metabolism. Proteins placed by automatic annotation (unreviewed entries).

Member: phosphogluconate dehydratase (EC 4.2.1.12). Genes: edd (FHY64_03990, A0A5C5GD75)
  6-phospho-D-gluconate = 2-dehydro-3-deoxy-6-phospho-D-gluconate + H2O [RHEA:17277]
